Glycolysis / Gluconeogenesis - Campylobacter mucosalis
KEGG pathway cmuc00010
Organism: Campylobacter mucosalis (Prokaryotes > Bacteria > Campylobacterota > Campylobacter)
Projected from a reference pathway through KEGG orthologs, so not all of it need apply to this organism.
Class: Metabolism > Carbohydrate metabolism

Glycolysis is the process of converting glucose into pyruvate and generating small amounts of ATP (energy) and NADH (reducing power). It is a central pathway that produces important precursor metabolites: six-carbon compounds of glucose-6P and fructose-6P and three-carbon compounds of glycerone-P, glyceraldehyde-3P, glycerate-3P, phosphoenolpyruvate, and pyruvate. Acetyl-CoA, another important precursor metabolite, is produced by oxidative decarboxylation of pyruvate. When the enzyme genes of this pathway are examined in completely sequenced genomes, the reaction steps of three-carbon compounds from glycerone-P to pyruvate form a conserved core module, which is found in almost all organisms and which sometimes contains operon structures in bacterial genomes. Gluconeogenesis is a synthesis pathway of glucose from noncarbohydrate precursors. It is essentially a reversal of glycolysis with minor variations of alternative paths.

Gluconeogenesis, oxaloacetate => fructose-6P (module M00003, complete in this genome):
Step 1: Oxaloacetate => Phosphoenolpyruvate. ATP + Oxaloacetate <=> ADP + Phosphoenolpyruvate + CO2 (R00341, EC 4.1.1.49). Catalysed by phosphoenolpyruvate carboxykinase (ATP): pckA (CMCT_0600).
Step 2: Phosphoenolpyruvate <=> 2-Phospho-D-glycerate. 2-Phospho-D-glycerate <=> Phosphoenolpyruvate + H2O (R00658, EC 4.2.1.11). Catalysed by enolase 1/2/3: eno (CMCT_0271).
Step 3: 2-Phospho-D-glycerate <=> 3-Phospho-D-glycerate (R01518, EC 5.4.2.12). Catalysed by 2,3-bisphosphoglycerate-independent phosphoglycerate mutase: pgm (CMCT_1565).
Step 4: 3-Phospho-D-glycerate <=> 3-Phospho-D-glyceroyl phosphate. ATP + 3-Phospho-D-glycerate <=> ADP + 3-Phospho-D-glyceroyl phosphate (R01512, EC 2.7.2.3). Catalysed by phosphoglycerate kinase: pgk (CMCT_1363).
Step 5: 3-Phospho-D-glyceroyl phosphate <=> D-Glyceraldehyde 3-phosphate. D-Glyceraldehyde 3-phosphate + Orthophosphate + NAD+ <=> 3-Phospho-D-glyceroyl phosphate + NADH + H+ (R01061, EC 1.2.1.12). Catalysed by glyceraldehyde 3-phosphate dehydrogenase (phosphorylating): gapA (CMCT_1364).
Step 6: D-Glyceraldehyde 3-phosphate <=> Glycerone phosphate (R01015, EC 5.3.1.1). Catalysed by triosephosphate isomerase (TIM): tpiA (CMCT_1362).
Step 7: Glycerone phosphate + D-Glyceraldehyde 3-phosphate <=> D-Fructose 1,6-bisphosphate. D-Fructose 1,6-bisphosphate <=> Glycerone phosphate + D-Glyceraldehyde 3-phosphate (R01068, EC 4.1.2.13). Catalysed by fructose-bisphosphate aldolase, class II: fbaA (CMCT_0704).
Step 8: D-Fructose 1,6-bisphosphate => D-Fructose 6-phosphate. D-Fructose 1,6-bisphosphate + H2O <=> D-Fructose 6-phosphate + Orthophosphate (R00762, EC 3.1.3.11). Catalysed by fructose-1,6-bisphosphatase I: fbp (CMCT_0564).

Glycolysis (Embden-Meyerhof pathway), glucose => pyruvate (module M00001, partly present):
Step 1: alpha-D-Glucose => alpha-D-Glucose 6-phosphate. Reaction R01786 or R02189 or R09085. No gene is listed for this step.
Step 2: alpha-D-Glucose 6-phosphate <=> D-Fructose 6-phosphate (R13199, EC 5.3.1.9). Catalysed by glucose-6-phosphate isomerase: pgi (CMCT_0373).
Step 3: D-Fructose 6-phosphate => D-Fructose 1,6-bisphosphate. Reaction R00756 or R05805. No gene is listed for this step.
Step 4: D-Fructose 1,6-bisphosphate <=> Glycerone phosphate + D-Glyceraldehyde 3-phosphate. Reaction R01068 (fbaA), as in step 7 of module M00003.
Step 5: Glycerone phosphate <=> D-Glyceraldehyde 3-phosphate. Reaction R01015 (tpiA), as in step 6 of module M00003.
Step 6: D-Glyceraldehyde 3-phosphate <=> 3-Phospho-D-glyceroyl phosphate. Reaction R01061 (gapA), as in step 5 of module M00003.
Step 7: 3-Phospho-D-glyceroyl phosphate <=> 3-Phospho-D-glycerate. Reaction R01512 (pgk), as in step 4 of module M00003.
Step 8: 3-Phospho-D-glycerate <=> 2-Phospho-D-glycerate. Reaction R01518 (pgm), as in step 3 of module M00003.
Step 9: 2-Phospho-D-glycerate <=> Phosphoenolpyruvate. Reaction R00658 (eno), as in step 2 of module M00003.
Step 10: Phosphoenolpyruvate => Pyruvate. ATP + Pyruvate <=> ADP + Phosphoenolpyruvate (R00200, EC 2.7.1.40). Catalysed by pyruvate kinase: pykF (CMCT_0489).

Further reactions:
Pyruvate <=> Acetyl-CoA. 2 Reduced ferredoxin + Acetyl-CoA + CO2 + 2 H+ <=> 2 Oxidized ferredoxin + Pyruvate + CoA (R01196, EC 1.2.7.1, 1.2.7.11). Catalysed by 2-oxoglutarate/2-oxoacid ferredoxin oxidoreductase subunit alpha: oorA (CMCT_0840); 2-oxoglutarate/2-oxoacid ferredoxin oxidoreductase subunit beta: oorB (CMCT_0841); pyruvate-ferredoxin/flavodoxin oxidoreductase: por (CMCT_0365).
alpha-D-Glucose 6-phosphate <=> beta-D-Glucose 6-phosphate (R02739, EC 5.3.1.9). Catalysed by glucose-6-phosphate isomerase: pgi.
alpha-D-Glucose 6-phosphate <=> beta-D-Fructose 6-phosphate (R02740, EC 5.3.1.9). Catalysed by glucose-6-phosphate isomerase: pgi.
D-Glucose 1-phosphate <=> alpha-D-Glucose 6-phosphate (R00959, EC 5.4.2.2). Catalysed by phosphomannomutase / phosphoglucomutase: CMCT_1143.

Compounds on the reference map, across all species:
Pyruvate; Acetyl-CoA; D-Glucose; Acetate; Oxaloacetate; Thiamin diphosphate; Phosphoenolpyruvate; Acetaldehyde; D-Fructose 6-phosphate; D-Glucose 1-phosphate; Glycerone phosphate; D-Glyceraldehyde 3-phosphate; (S)-Lactate; 3-Phospho-D-glycerate; beta-D-Glucose; 3-Phospho-D-glyceroyl phosphate; alpha-D-Glucose; D-Fructose 1,6-bisphosphate; Ethanol; 2-Phospho-D-glycerate; alpha-D-Glucose 6-phosphate; 2,3-Bisphospho-D-glycerate; beta-D-Glucose 6-phosphate; Salicin; 2-(alpha-Hydroxyethyl)thiamine diphosphate; Arbutin; Arbutin 6-phosphate; Salicin 6-phosphate; Enzyme N6-(lipoyl)lysine; Enzyme N6-(dihydrolipoyl)lysine; [Dihydrolipoyllysine-residue acetyltransferase] S-acetyldihydrolipoyllysine

Modules complete in this genome:
Glycolysis, core module involving three-carbon compounds (M00002)
Gluconeogenesis, oxaloacetate => fructose-6P (M00003)
Pyruvate oxidation, pyruvate => acetyl-CoA (M00307)

Related pathways:
Citrate cycle (TCA cycle); Pentose phosphate pathway; Starch and sucrose metabolism; Pyruvate metabolism; Propanoate metabolism; Carbon fixation by Calvin cycle
